One subsystem of AGORA2 Lactobacillus sanfranciscensis DSM 20451, a genome-scale metabolic model of Lactobacillus sanfranciscensis DSM 20451, version 2.01: 4 reactions and 3 genes.
Reactions are grouped by the subsystem they have in other AGORA2 strains.

reaction | equation | compartment | EC | gene rule | PMID
Alpha-Glucosidase | H2O + Maltose → 2 D-glucose | cytoplasm | 3.2.1.20 | - | -
Maltose phosphorylase | Maltose + phosphate ⇌ beta D-Glucose 1-phosphate + D-glucose | cytoplasm | 2.4.1.8 | (FD36_RS05150 or FD36_RS01975) and (FD36_RS05150 or FD36_RS01975) | -
alpha,alpha-Trehalose:orthophosphate beta-D-glucosyltransferase | phosphate + Trehalose ⇌ beta D-Glucose 1-phosphate + D-glucose | cytoplasm | 2.4.1.64 | (FD36_RS01975 or FD36_RS05150) and (FD36_RS01975 or FD36_RS05150) | -
maltose O-acetyltransferase | Acetyl-CoA + Maltose ⇌ Acetyl-maltose + CoA | cytoplasm | 2.3.1.79 | FD36_RS05995 | -

Subsystem: Starch and sucrose metabolism